Protein neddylation in Fusarium acutatum

Class: Protein modification. Proteins placed by automatic annotation (unreviewed entries).

Other members. Genes: FACUT_2217 (A0A8H4K3P3), FACUT_8554 (A0A8H4NDL0)
